Organism: Mesobacillus jeotgali SBJS01, genome GCF_014856545.2 (Bacilli); 10 of 11 orthologous groups of one pathway present.

- MurA, UDP-N-acetylglucosamine enolpyruvyl transferase (COG0766; EC 2.5.1.7): FOF60_RS23190 (WP_192471864.1, 435 aa), FOF60_RS23420 (WP_192471834.1, 428 aa)
  phosphoenolpyruvate + UDP-N-acetyl-alpha-D-glucosamine = UDP-N-acetyl-3-O-(1-carboxyvinyl)-alpha-D-glucosamine + phosphate
- MurB, UDP-N-acetylmuramate dehydrogenase (COG0812; 1.3.1.98): FOF60_RS08280 (WP_192470267.1, 302 aa)
  UDP-N-acetyl-alpha-D-muramate + NADP(+) = UDP-N-acetyl-3-O-(1-carboxyvinyl)-alpha-D-glucosamine + NADPH + H(+)
- MurC, UDP-N-acetylmuramate-alanine ligase (COG0773; EC 6.3.2.8): FOF60_RS18925 (WP_192472517.1, 433 aa)
  UDP-N-acetyl-alpha-D-muramate + L-alanine + ATP = UDP-N-acetyl-alpha-D-muramoyl-L-alanine + ADP + phosphate + H(+)
- MurD, UDP-N-acetylmuramoylalanine-D-glutamate ligase (COG0771; EC 6.3.2.9): FOF60_RS08265 (WP_192470265.1, 450 aa)
  UDP-N-acetyl-alpha-D-muramoyl-L-alanine + D-glutamate + ATP = UDP-N-acetyl-alpha-D-muramoyl-L-alanyl-D-glutamate + ADP + phosphate + H(+)
- MurE, UDP-N-acetylmuramyl tripeptide synthase (COG0769; EC 6.3.2.13): FOF60_RS07335 (WP_192472967.1, 490 aa), FOF60_RS08250 (WP_192470262.1, 486 aa)
  UDP-N-acetyl-alpha-D-muramoyl-L-alanyl-D-glutamate + meso-2,6-diaminopimelate + ATP = UDP-N-acetyl-alpha-D-muramoyl-L-alanyl-gamma-D-glutamyl-meso-2,6-diaminopimelate + ADP + phosphate + H(+)
- MurF, UDP-N-acetylmuramyl pentapeptide synthase (COG0770; EC 6.3.2.10): FOF60_RS01155 (WP_192472904.1, 458 aa)
  UDP-N-acetyl-alpha-D-muramoyl-L-alanyl-gamma-D-glutamyl-L-lysine + D-alanyl-D-alanine + ATP = UDP-N-acetyl-alpha-D-muramoyl-L-alanyl-gamma-D-glutamyl-L-lysyl-D-alanyl-D-alanine + ADP + phosphate + H(+)
- Rfe, UDP-N-acetylmuramyl pentapeptide phosphotransferase/UDP-N-acetylglucosamine-1-phosphate transferase (COG0472; EC 2.7.8.13): FOF60_RS08260 (WP_192470264.1, 324 aa), FOF60_RS21910 (WP_192469939.1, 352 aa)
  UDP-N-acetyl-alpha-D-muramoyl-L-alanyl-gamma-D-glutamyl-L-lysyl-D-alanyl-D-alanine + di-trans,octa-cis-undecaprenyl phosphate = Mur2Ac(oyl-L-Ala-gamma-D-Glu-L-Lys-D-Ala-D-Ala)-di-trans,octa-cis-undecaprenyl diphosphate + UMP
- MurI, Glutamate racemase (COG0796; EC 5.1.1.3): FOF60_RS18260 (WP_192471472.1, 265 aa)
  L-glutamate = D-glutamate
- DdlA, D-alanine-D-alanine ligase (COG1181; EC 6.3.2.4): FOF60_RS01150 (WP_192472903.1, 360 aa)
  2 D-alanine + ATP = D-alanyl-D-alanine + ADP + phosphate + H(+)
- Alr, Alanine racemase (COG0787; EC 5.1.1.1): FOF60_RS01200 (WP_192472912.1, 385 aa)
  L-alanine = D-alanine
Not found in this genome: MurG (COG0707)

Pathway or system: Mureine biosynthesis.
